Organism: Taibaiella lutea. Proteins placed by automatic annotation (unreviewed entries).

Member: 6-carboxytetrahydropterin synthase (EC 4.1.2.50). Genes: F0919_10365 (A0A5M6CLY9)
  7,8-dihydroneopterin 3'-triphosphate + H2O = 6-carboxy-5,6,7,8-tetrahydropterin + triphosphate + acetaldehyde + 2 H(+) [RHEA:27966]
Member: 7-carboxy-7-deazaguanine synthase (EC 4.3.99.3). Genes: queE (F0919_14815, A0A5M6CFN1)
  6-carboxy-5,6,7,8-tetrahydropterin + H(+) = 7-carboxy-7-carbaguanine + NH4(+) [RHEA:27974]

Pathway: 7-cyano-7-deazaguanine biosynthesis (purine metabolism) in Taibaiella lutea.
